One subsystem of EMBL GEMs Pontibacillus litoralis JSM 072002, a genome-scale metabolic model of Pontibacillus litoralis JSM 072002: 13 reactions and 8 genes.
The model file names no subsystems; reactions are grouped by the subsystem or pathway that their identifiers have in BiGG, VMH, KEGG or MetaCyc, so a group may be only a fragment of its pathway.

1. 3  nucleotidase  3  AMP, EC 3.1.3.6
   H2O + 3'-AMP -> Adenosine + Phosphate  (cytosol)
   Genes: WP_052127300.1

2. 3  nucleotidase  3  UMP, EC 3.1.3.6
   H2O + 3'-UMP -> Phosphate + Uridine  (cytosol)
   Genes: WP_052127300.1

3. 3  nucleotidase  3  cMP, EC 3.1.3.6
   H2O + 3'-cmp -> Cytidine + Phosphate  (cytosol)
   Genes: WP_052127300.1

4. 3  nucleotidase  guanosine 3  phosphate, EC 3.1.3.6
   H2O + 3'-GMP -> Guanosine + Phosphate  (cytosol)
   Genes: WP_052127300.1

5. Deoxycytidine kinase, EC 2.7.1.145, 2.7.1.213, 2.7.1.74
   ATP + Deoxycytidine -> ADP + DCMP + H+  (cytosol)
   Genes: WP_036835194.1

6. Deoxyinosine kinase
   ATP + Deoxyinosine -> ADP + DIMP  (cytosol)
   Genes: WP_036835191.1

7. NAD kinase  GTP, EC 2.7.1.23
   GTP + NAD+ -> GDP + H+ + NADP+  (cytosol)
   Genes: WP_036833081.1

8. NAD kinase  dATP, EC 2.7.1.23
   DATP + NAD+ -> DADP + H+ + NADP+  (cytosol)
   Genes: WP_036833081.1

9. NAD kinase  dGTP, EC 2.7.1.23
   DGTP + NAD+ -> DGDP + H+ + NADP+  (cytosol)
   Genes: WP_036833081.1

10. NAD kinase  dCTP, EC 2.7.1.23
   DCTP + NAD+ -> DCDP + H+ + NADP+  (cytosol)
   Genes: WP_036833081.1

11. NAD kinase  dTTP, EC 2.7.1.23
   DTTP + NAD+ -> DTDP + H+ + NADP+  (cytosol)
   Genes: WP_036833081.1

12. Phosphoribosylformylglycinamidine synthase, EC 6.3.5.3
   ATP + N2-Formyl-N1-(5-phospho-D-ribosyl)glycinamide + L-Glutamine + H2O -> ADP + 2-(Formamido)-N1-(5-phospho-D-ribosyl)acetamidine + L-Glutamate + 2 H+ + Phosphate  (cytosol)
   Genes: WP_036832704.1 and WP_036832706.1 and WP_036832708.1

13. Phosphoribosylaminoimidazole synthetase, EC 6.3.3.1
   ATP + 2-(Formamido)-N1-(5-phospho-D-ribosyl)acetamidine -> ADP + 5-amino-1-(5-phospho-D-ribosyl)imidazole + H+ + Phosphate  (cytosol)
   Genes: WP_036832698.1

Subsystem: Nucleotides and nucleic acids